Phospholipid metabolism in Paenibacillus agilis

Class: Lipid metabolism. Proteins placed by automatic annotation (unreviewed entries).

Member: acyl phosphate:glycerol-3-phosphate acyltransferase (EC 2.3.1.275). Genes: plsY (FPZ44_07265, A0A559IZ05)
  an acyl phosphate + sn-glycerol 3-phosphate = a 1-acyl-sn-glycero-3-phosphate + phosphate [RHEA:34075]
Member: phosphate acyltransferase (EC 2.3.1.274). Genes: plsX (FPZ44_13730, A0A559J2A8)
  a fatty acyl-[ACP] + phosphate = an acyl phosphate + holo-[ACP] [RHEA:42292]
